# Oxidative phosphorylation - Streptacidiphilus sp. P02-A3a
KEGG pathway strh00190
Organism: Streptacidiphilus sp. P02-A3a (Prokaryotes > Bacteria > Actinomycetota > Streptacidiphilus)
The steps and any description are KEGG's general ones. This genome's genes are matched to them by orthology.
Class: Metabolism > Energy metabolism

Reactions
* Succinate + Quinone => Fumarate + Hydroquinone. Quinone + Succinate <=> Hydroquinone + Fumarate (R02164, EC 1.3.5.1). Catalysed by succinate dehydrogenase flavoprotein subunit: GXP74_05110, GXP74_19315, GXP74_34685; succinate dehydrogenase iron-sulfur subunit: GXP74_05105, GXP74_19310, GXP74_34690; succinate dehydrogenase cytochrome b subunit: GXP74_19320, sdhC (GXP74_34675); succinate dehydrogenase membrane anchor subunit: GXP74_34680.
* Ubiquinone + NADH + H+ => Ubiquinol + NAD+. Ubiquinone + NADH + H+ + 4 H+ <=> Ubiquinol + NAD+ + 4 H+ (R11945, EC 7.1.1.2). Catalysed by NADH-quinone oxidoreductase subunit A: GXP74_04200, GXP74_35675; NADH-quinone oxidoreductase subunit B: GXP74_04205, GXP74_35670; NADH-quinone oxidoreductase subunit C: GXP74_04210, GXP74_35665; NADH-quinone oxidoreductase subunit D: GXP74_04215, GXP74_36950; NADH-quinone oxidoreductase subunit E: nuoE (GXP74_04220); NADH-quinone oxidoreductase subunit F: nuoF (GXP74_04225); NADH-quinone oxidoreductase subunit G: GXP74_04230; NADH-quinone oxidoreductase subunit H: nuoH (GXP74_04235), nuoH (GXP74_35660); NADH-quinone oxidoreductase subunit I: nuoI (GXP74_04240), GXP74_35655; NADH-quinone oxidoreductase subunit J: GXP74_04245, GXP74_35650; NADH-quinone oxidoreductase subunit K: nuoK (GXP74_04250), nuoK (GXP74_35645); NADH-quinone oxidoreductase subunit L: nuoL (GXP74_04255), GXP74_35640; NADH-quinone oxidoreductase subunit M: GXP74_04260, GXP74_35635; NADH-quinone oxidoreductase subunit N: nuoN (GXP74_04265), GXP74_35630.

Other genes on the map
* GXP74_04630: NAD(P)/FAD-dependent oxidoreductase [K03885; EC 1.6.5.9]
* GXP74_15375: FAD-dependent oxidoreductase [K03885; EC 1.6.5.9]
* GXP74_28595: FAD-dependent oxidoreductase [K03885; EC 1.6.5.9]
* GXP74_29155: FAD-dependent oxidoreductase [K03885; EC 1.6.5.9]
* GXP74_37975: NAD(P)/FAD-dependent oxidoreductase [K03885; EC 1.6.5.9]
* GXP74_09955: Rieske (2Fe-2S) protein [K03890; EC 7.1.1.8]
* GXP74_09950: cytochrome bc complex cytochrome b subunit [K03891; EC 7.1.1.8]
* GXP74_09960: c-type cytochrome [K03889; EC 7.1.1.8]
* GXP74_31115: protoheme IX farnesyltransferase [K02257; EC 2.5.1.141]
* GXP74_09935: cytochrome c oxidase subunit 4 [K27109; EC 7.1.1.9]
* GXP74_09965: heme-copper oxidase subunit III [K02276; EC 7.1.1.9]
* ctaD (GXP74_09930): cytochrome c oxidase subunit I [K02274; EC 7.1.1.9]
* GXP74_09925: cytochrome c oxidase subunit II [K02275; EC 7.1.1.9]
* GXP74_25440: heme A synthase [K02259; EC 1.17.99.9]
* GXP74_31105: heme A synthase [K02259; EC 1.17.99.9]
* GXP74_00445: cytochrome ubiquinol oxidase subunit I [K00425; EC 7.1.1.7]
* cydB (GXP74_00450): cytochrome d ubiquinol oxidase subunit II [K00426; EC 7.1.1.7]
* GXP74_34030: F0F1 ATP synthase subunit alpha [K02111; EC 7.1.2.2, 7.2.2.1]
* atpD (GXP74_34020): F0F1 ATP synthase subunit beta [K02112; EC 7.1.2.2, 7.2.2.1]
* GXP74_34025: F0F1 ATP synthase subunit gamma [K02115]
* GXP74_34035: F0F1 ATP synthase subunit delta [K02113]
* GXP74_34015: F0F1 ATP synthase subunit epsilon [K02114]
* atpB (GXP74_34050): F0F1 ATP synthase subunit A [K02108]
* GXP74_34040: F0F1 ATP synthase subunit B [K02109]
* atpE (GXP74_34045): ATP synthase F0 subunit C [K02110]
* GXP74_03605: inorganic diphosphatase [K01507; EC 3.6.1.1]
* GXP74_37835: RNA degradosome polyphosphate kinase [K00937; EC 2.7.4.1]
* ppk2 (GXP74_24615): polyphosphate kinase 2 [K22468; EC 2.7.4.34]

Modules complete in this genome
* NADH:quinone oxidoreductase, prokaryotes (M00144)
* Succinate dehydrogenase, prokaryotes (M00149)
* Cytochrome bc1 complex respiratory unit (M00151)
* Cytochrome c oxidase, prokaryotes (M00155)
* F-type ATPase, prokaryotes and chloroplasts (M00157)
